MapMan bin: RNA biosynthesis > RNA polymerase II-dependent transcription > transcription initiation > SNAP snRNA transcription factor complex > component SNAPC4
Species: Triticum dicoccoides
Database: MapMan bin assignment (PLAZA 5.0)
Identifier: 15.3.3.7.3
Parent bin: RNA biosynthesis > RNA polymerase II-dependent transcription > transcription initiation > SNAP snRNA transcription factor complex

Genes assigned to this bin (2):
- TRIDC5AG043630
- TRIDC5BG047650
